Cobalamin transport and metabolism - Hermetia illucens (black soldier fly)
KEGG pathway his04980
Organism: Hermetia illucens (black soldier fly) (Eukaryotes > Animals > Insects > Diptera)
Genes are placed on KEGG's reference pathway by orthology. The organism may not use every step.
Class: Organismal Systems > Digestive system

## Interactions and regulation (reference wiring, genes placed by orthology)
  Cob(II)alamin binds 119659779 [MMADHC].
  Cob(II)alamin activates 119659779 [MMADHC] by binding.
  119659779 [MMADHC] changes state to Cob(II)alamin.

## Genes
  119659779: methylmalonic aciduria and homocystinuria type D homolog, mitochondrial-like [K26006]
  Hcf (119661037): host cell factor isoform X1 [K14966]
  119660964: peroxiredoxin 1 [K13279; EC 1.11.1.24]
